Carbohydrate metabolism > fermentation > acetic acid biosynthesis > pyruvate decarboxylase (PDC)
Zostera marina, MapMan bin assignment (PLAZA 5.0)

Identifier: 3.11.1.1
Parent bin: Carbohydrate metabolism > fermentation > acetic acid biosynthesis

Genes assigned to this bin (2):
- Zosma02g21700
- Zosma02g21710
